Vitamin B6 metabolism in Paeniclostridium sordellii W2967
Subsystem of AGORA2 Paeniclostridium sordellii W2967, a genome-scale metabolic model of Paeniclostridium sordellii W2967, version 2.01. It holds 5 reactions and 3 genes.
Reactions are grouped by the subsystem they have in other AGORA2 strains.

reaction | equation | compartment | EC | gene rule | PMID
Erythrose 4-phosphate dehydrogenase | D-Erythrose 4-phosphate + H2O + NAD+ ⇌ 4-Phospho-D-erythronate + 2 H+ + NADH | cytoplasm | 1.2.1.72 | Paeniclostridium_sordellii_W2967__.RAST.CDS.2583 or Paeniclostridium_sordellii_W2967__.RAST.CDS.982 | -
Pyridoxine biosynthesis glutamine amidotransferase | Glyceraldehyde 3-phosphate + L-glutamine + D-ribulose 5-phosphate(2-) → L-glutamate + 3 H2O + H+ + phosphate + Pyridoxal 5-phosphate | cytoplasm | 2.4.2.- | - | -
Pyridoxamine Kinase | ATP + Pyridoxamine → ADP + H+ + Pyridoxamine 5-phosphate | cytoplasm | 2.7.1.35 | Paeniclostridium_sordellii_W2967__.RAST.CDS.934 | -
Pyridoxal Kinase | ATP + Pyridoxal → ADP + H+ + Pyridoxal 5-phosphate | cytoplasm | 2.7.1.35 | Paeniclostridium_sordellii_W2967__.RAST.CDS.934 | -
Pyridoxine Kinase | ATP + Pyridoxine → ADP + H+ + Pyridoxine 5-phosphate | cytoplasm | 2.7.1.35 | Paeniclostridium_sordellii_W2967__.RAST.CDS.934 | -

Genes: Paeniclostridium_sordellii_W2967__.RAST.CDS.2583, Paeniclostridium_sordellii_W2967__.RAST.CDS.982, Paeniclostridium_sordellii_W2967__.RAST.CDS.934